Organism: Burkholderia plantarii. Proteins placed by automatic annotation (unreviewed entries).

Member: cellulose synthase (UDP-forming) (EC 2.4.1.12). Genes: bcsA (BGL_2c27940, A0A0B6S5D0)
  [(1->4)-beta-D-glucosyl](n) + UDP-alpha-D-glucose = [(1->4)-beta-D-glucosyl](n+1) + UDP + H(+) [RHEA:19929]
Other members. Genes: bcsB (BGL_2c27950, A0A0B6S8X9), bcsC (BGL_2c27970, A0A0B6SF76)

Pathway: bacterial cellulose biosynthesis (glycan metabolism) in Burkholderia plantarii.
